Path2Models BMID000000140482: Peptidoglycan biosynthesis
Organism: Rickettsia slovaca (strain 13-B)
13 reactions and 18 genes.
The model assigns no subsystems; reactions are grouped by the KEGG pathway of their KEGG reaction, so a group may be only a fragment of its pathway. Arrows are two-way because the pipeline did not curate directions.

1. UDP-N-acetylmuramoyl-L-alanyl-D-glutamyl-meso-2,6-diaminoheptanedioate:D-alanyl-D-alanine ligase(ADP-forming) (MNXR5251_i), EC 6.3.2.10, 6.3.2.15
   H(+) + UDP-N-acetylmuramoyl-L-alanyl-D-glutamyl-6-carboxy-L-lysyl-D-alanyl-D-alanine + ADP + phosphate <=> UDP-N-acetylmuramoyl-L-alanyl-D-gamma-glutamyl-meso-2,6-diaminoheptanedioate(4-) + ATP + D-alanyl-D-alanine  (intracellular)
   Genes: RSL_RS04685 or MetaCyc_GJCO_896_MONOMER

2. D-alanine:D-alanine ligase (ADP-forming) (MNXR614_i), EC 6.3.2.4
   H(+) + D-alanyl-D-alanine + ADP + phosphate <=> 2 D-alanine zwitterion + ATP  (intracellular)
   Genes: RSL_RS01750 or MetaCyc_GJCO_335_MONOMER

3. UDP-N-acetylmuramoyl-L-alanyl-D-glutamyl-L-lysine:alanyl-D-alanine ligase (ADP-forming) (MNXR56012_i), EC 6.3.2.10
   H(+) + ADP + UDP-N-acetyl-alpha-D-muramoyl-L-alanyl-gamma-D-glutamyl-L-lysyl-D-alanyl-D-alanine + phosphate <=> ATP + D-alanyl-D-alanine + UDP-N-acetylmuramoyl-L-alanyl-D-gamma-glutamyl-L-lysine(3-)  (intracellular)
   Genes: RSL_RS04685

4. UDP-N-acetylmuramoyl-L-alanyl-D-glutamate:(L)-meso-2,6-diaminoheptanedioate gamma-ligase (ADP-forming) (MNXR5186_i), EC 6.3.2.13
   H(+) + UDP-N-acetylmuramoyl-L-alanyl-D-gamma-glutamyl-meso-2,6-diaminoheptanedioate(4-) + ADP + phosphate <=> ATP + meso-2,6-diaminopimelic acid dizwitterion + UDP-N-acetylmuramoyl-L-alanyl-D-glutamate(4-)  (intracellular)
   Genes: RSL_RS04690 or MetaCyc_GJCO_897_MONOMER

5. UDP-N-acetylmuramoyl-L-alanine:D-glutamate ligase(ADP-forming) (MNXR5205_i), EC 6.3.2.9
   H(+) + ADP + phosphate + UDP-N-acetylmuramoyl-L-alanyl-D-glutamate(4-) <=> UDP-N-acetylmuramoyl-L-alaninate(3-) + ATP + D-glutamate  (intracellular)
   Genes: murD or MetaCyc_GJCO_562_MONOMER

6. UDP-N-acetylmuramate:L-alanine ligase (ADP-forming) (MNXR55986_i), EC 6.3.2.8
   H(+) + UDP-N-acetylmuramoyl-L-alaninate(3-) + ADP + phosphate <=> ATP + L-alanine zwitterion + UDP-N-acetyl-alpha-D-muramate  (intracellular)
   Genes: murC or MetaCyc_GJCO_333_MONOMER

7. UDP-N-acetylmuramate:NADP+ oxidoreductase (MNXR56251_i), EC 1.1.1.158
   H(+) + NADH(2-) + UDP-N-acetyl-3-O-(1-carboxylatovinyl)-alpha-D-glucosamine <=> UDP-N-acetyl-alpha-D-muramate + NAD(+)  (intracellular)
   Genes: murB

8. UDP-N-acetylmuramate:NADP+ oxidoreductase (MNXR55988_i), EC 1.1.1.158
   H(+) + UDP-N-acetyl-3-O-(1-carboxylatovinyl)-alpha-D-glucosamine + NADPH <=> NADP(+) + UDP-N-acetyl-alpha-D-muramate  (intracellular)
   Genes: murB or MetaCyc_GJCO_334_MONOMER

9. UDP-N-acetyl-D-glucosamine:N-acetyl-alpha-D-muramyl(oyl-L-Ala-gamma-D-Glu-L-Lys-D-Ala-D-Ala)-diphosphoundecaprenol 4-beta-N-acetylglucosaminlytransferase (MNXR55984_i), EC 2.4.1.227
   H(+) + undecaprenyldiphosphonato-N-acetyl-(N-acetylglucosaminyl)muramoyl-L-alanyl-gamma-D-glutamyl-L-lysyl-D-alanyl-D-alanine + UDP <=> undecaprenyldiphosphonato-N-acetylmuramoyl-L-alanyl-D-gamma-glutamyl-L-lysyl-D-alanyl-D-alanine + UDP-N-acetyl-alpha-D-glucosamine(2-)  (intracellular)
   Genes: murG or MetaCyc_GJCO_564_MONOMER

10. UDPMurAc(oyl-L-Ala-D-gamma-Glu-L-Lys-D-Ala-D-Ala):undecaprenyl-phosphate phospho-N-acetylmuramoyl-pentapeptide-transferase (MNXR59903_i), EC 2.7.8.13
   undecaprenyldiphosphonato-N-acetylmuramoyl-L-alanyl-D-gamma-glutamyl-L-lysyl-D-alanyl-D-alanine + UMP(2-) <=> UDP-N-acetyl-alpha-D-muramoyl-L-alanyl-gamma-D-glutamyl-L-lysyl-D-alanyl-D-alanine + ditrans,octacis-undecaprenyl phosphate  (intracellular)
   Genes: mraY

11. UDP-N-acetylmuramoyl-L-alanyl-gamma-D-glutamyl-meso-2,6-diaminopimeloyl-D-alanyl-D-alanine:undecaprenyl-phosphate phospho-N-acetylmuramoyl-pentapeptide-transferase (MNXR36199_i), EC 2.7.8.13
   UDP-N-acetylmuramoyl-L-alanyl-D-glutamyl-6-carboxy-L-lysyl-D-alanyl-D-alanine + ditrans,octacis-undecaprenyl phosphate <=> N-acetylmuramoyl-L-alanyl-D-glutamyl-meso-2,6-diaminopimelyl-D-alanyl-D-alanine-diphosphoundecaprenol + UMP(2-)  (intracellular)
   Genes: mraY or MetaCyc_GJCO_895_MONOMER

12. UDP-N-acetyl-D-glucosamine:undecaprenyl-diphospho-N-acetylmuramoyl-L-alanyl-gamma-D-glutamyl-meso-2,6-diaminopimeloyl-D-alanyl-D-alanine 4-beta-N-acetylglucosaminlytransferase (MNXR55985_i), EC 2.4.1.227
   H(+) + N-acetylmuramoyl-L-alanyl-D-glutamyl-meso-2,6-diaminopimelyl-D-alanyl-D-alanine-diphosphoundecaprenyl-N-acetylglucosamine + UDP <=> N-acetylmuramoyl-L-alanyl-D-glutamyl-meso-2,6-diaminopimelyl-D-alanyl-D-alanine-diphosphoundecaprenol + UDP-N-acetyl-alpha-D-glucosamine(2-)  (intracellular)
   Genes: murG or MetaCyc_GJCO_564_MONOMER

13. Phosphoenolpyruvate:UDP-N-acetyl-D-glucosamine 1-carboxyvinyl-transferase (MNXR55980_i), EC 2.5.1.7
   UDP-N-acetyl-alpha-D-glucosamine(2-) + phosphoenolpyruvate <=> UDP-N-acetyl-3-O-(1-carboxylatovinyl)-alpha-D-glucosamine + phosphate  (intracellular)
   Genes: murA or MetaCyc_GJCO_870_MONOMER

Genes: RSL_RS04685, MetaCyc_GJCO_896_MONOMER, RSL_RS04690, MetaCyc_GJCO_897_MONOMER, murC, MetaCyc_GJCO_333_MONOMER, murD, MetaCyc_GJCO_562_MONOMER, RSL_RS01750, MetaCyc_GJCO_335_MONOMER, murA, MetaCyc_GJCO_870_MONOMER, murB, MetaCyc_GJCO_334_MONOMER, murG, MetaCyc_GJCO_564_MONOMER, mraY, MetaCyc_GJCO_895_MONOMER